Aminoacyl-tRNA biosynthesis - Mesomycoplasma dispar
KEGG pathway mds00970
Organism: Mesomycoplasma dispar (Prokaryotes > Bacteria > Mycoplasmatota > Mesomycoplasma)
Genes are placed on KEGG's reference pathway by orthology. The organism may not use every step.
Class: Genetic Information Processing > Translation

Reactions
- L-Tyrosine => L-Tyrosyl-tRNA(Tyr). ATP + L-Tyrosine + tRNA(Tyr) <=> AMP + Diphosphate + L-Tyrosyl-tRNA(Tyr) (R02918, EC 6.1.1.1). Catalysed by tyrosyl-tRNA synthetase: MDIS_00285.
- L-Alanine => L-Alanyl-tRNA. ATP + L-Alanine + tRNA(Ala) <=> AMP + Diphosphate + L-Alanyl-tRNA (R03038, EC 6.1.1.7). Catalysed by alanyl-tRNA synthetase: MDIS_01175.
- L-Arginine => L-Arginyl-tRNA(Arg). ATP + L-Arginine + tRNA(Arg) <=> AMP + Diphosphate + L-Arginyl-tRNA(Arg) (R03646, EC 6.1.1.19). Catalysed by arginyl-tRNA synthetase: MDIS_00060.
- L-Asparagine => L-Asparaginyl-tRNA(Asn). ATP + L-Asparagine + tRNA(Asn) <=> AMP + Diphosphate + L-Asparaginyl-tRNA(Asn) (R03648, EC 6.1.1.22). Catalysed by asparaginyl-tRNA synthetase: MDIS_01265.
- L-Asparaginyl-tRNA(Asn) => L-Aspartyl-tRNA(Asn). L-Asparaginyl-tRNA(Asn) + L-Glutamate + Orthophosphate + ADP <=> L-Aspartyl-tRNA(Asn) + L-Glutamine + ATP + H2O (R04212, EC 6.3.5.6). Catalysed by aspartyl-tRNA(Asn)/glutamyl-tRNA(Gln) amidotransferase subunit A: MDIS_00085; aspartyl-tRNA(Asn)/glutamyl-tRNA(Gln) amidotransferase subunit B: MDIS_00090.
- L-Cysteine => L-Cysteinyl-tRNA(Cys). ATP + L-Cysteine + tRNA(Cys) <=> AMP + Diphosphate + L-Cysteinyl-tRNA(Cys) (R03650, EC 6.1.1.16). Catalysed by cysteinyl-tRNA synthetase: MDIS_03935.
- L-Glutamate => L-Glutamyl-tRNA(Gln). ATP + L-Glutamate + tRNA(Gln) <=> AMP + Diphosphate + L-Glutamyl-tRNA(Gln) (R03651, EC 6.1.1.24). Catalysed by nondiscriminating glutamyl-tRNA synthetase: MDIS_01010.
- Glutaminyl-tRNA => L-Glutamyl-tRNA(Gln). Glutaminyl-tRNA + L-Glutamate + Orthophosphate + ADP <=> L-Glutamyl-tRNA(Gln) + L-Glutamine + ATP + H2O (R03905, EC 6.3.5.7). Catalysed by aspartyl-tRNA(Asn)/glutamyl-tRNA(Gln) amidotransferase subunit A: MDIS_00085; aspartyl-tRNA(Asn)/glutamyl-tRNA(Gln) amidotransferase subunit B: MDIS_00090.
- Glycine => Glycyl-tRNA(Gly). ATP + Glycine + tRNA(Gly) <=> AMP + Diphosphate + Glycyl-tRNA(Gly) (R03654, EC 6.1.1.14). Catalysed by glycyl-tRNA synthetase: MDIS_00260.
- L-Histidine => L-Histidyl-tRNA(His). ATP + L-Histidine + tRNA(His) <=> AMP + Diphosphate + L-Histidyl-tRNA(His) (R03655, EC 6.1.1.21). Catalysed by histidyl-tRNA synthetase: MDIS_00775.
- L-Isoleucine => L-Isoleucyl-tRNA(Ile). ATP + L-Isoleucine + tRNA(Ile) <=> AMP + Diphosphate + L-Isoleucyl-tRNA(Ile) (R03656, EC 6.1.1.5). Catalysed by isoleucyl-tRNA synthetase: MDIS_00100.
- L-Leucine => L-Leucyl-tRNA. ATP + L-Leucine + tRNA(Leu) <=> AMP + Diphosphate + L-Leucyl-tRNA (R03657, EC 6.1.1.4). Catalysed by leucyl-tRNA synthetase: MDIS_03905.
- L-Lysine => L-Lysyl-tRNA. ATP + L-Lysine + tRNA(Lys) <=> AMP + Diphosphate + L-Lysyl-tRNA (R03658, EC 6.1.1.6). Catalysed by lysyl-tRNA synthetase, class II: MDIS_01205.
- L-Methionine => L-Methionyl-tRNA. ATP + L-Methionine + tRNA(Met) <=> AMP + Diphosphate + L-Methionyl-tRNA (R03659, EC 6.1.1.10). Catalysed by methionyl-tRNA synthetase: MDIS_02120.
- L-Phenylalanine => L-Phenylalanyl-tRNA(Phe). ATP + L-Phenylalanine + tRNA(Phe) <=> AMP + Diphosphate + L-Phenylalanyl-tRNA(Phe) (R03660, EC 6.1.1.20). Catalysed by phenylalanyl-tRNA synthetase alpha chain: MDIS_01415; phenylalanyl-tRNA synthetase beta chain: MDIS_01410.
- L-Proline => L-Prolyl-tRNA(Pro). ATP + L-Proline + tRNA(Pro) <=> AMP + Diphosphate + L-Prolyl-tRNA(Pro) (R03661, EC 6.1.1.15). Catalysed by prolyl-tRNA synthetase: MDIS_02070.
- L-Serine => L-Seryl-tRNA(Ser). ATP + L-Serine + tRNA(Ser) <=> AMP + Diphosphate + L-Seryl-tRNA(Ser) (R03662, EC 6.1.1.11). Catalysed by seryl-tRNA synthetase: MDIS_03625.
- L-Threonine => L-Threonyl-tRNA(Thr). ATP + L-Threonine + tRNA(Thr) <=> AMP + Diphosphate + L-Threonyl-tRNA(Thr) (R03663, EC 6.1.1.3). Catalysed by threonyl-tRNA synthetase: MDIS_03190.
- L-Tryptophan => L-Tryptophanyl-tRNA(Trp). ATP + L-Tryptophan + tRNA(Trp) <=> AMP + Diphosphate + L-Tryptophanyl-tRNA(Trp) (R03664, EC 6.1.1.2). Catalysed by tryptophanyl-tRNA synthetase: MDIS_03185.
- L-Valine => L-Valyl-tRNA(Val). ATP + L-Valine + tRNA(Val) <=> AMP + Diphosphate + L-Valyl-tRNA(Val) (R03665, EC 6.1.1.9). Catalysed by valyl-tRNA synthetase: MDIS_04100.
- L-Aspartate => L-Aspartyl-tRNA(Asp). tRNA(Asp) + L-Aspartate + ATP <=> L-Aspartyl-tRNA(Asp) + Diphosphate + AMP (R05577, EC 6.1.1.12). Catalysed by aspartyl-tRNA synthetase: MDIS_00780.
- L-Glutamate => L-Glutamyl-tRNA(Glu). tRNA(Glu) + L-Glutamate + ATP <=> L-Glutamyl-tRNA(Glu) + Diphosphate + AMP (R05578, EC 6.1.1.24). Catalysed by nondiscriminating glutamyl-tRNA synthetase: MDIS_01010.
- L-Serine => L-Seryl-tRNA(Sec). ATP + L-Serine + tRNA(Sec) <=> AMP + Diphosphate + L-Seryl-tRNA(Sec) (R08218, EC 6.1.1.11). Catalysed by seryl-tRNA synthetase: MDIS_03625.

Other genes on the map
- MDIS_03700: tRNA-Ala [K14218]
- MDIS_03710: tRNA-Arg [K14219]
- MDIS_01735: tRNA-Arg [K14219]
- MDIS_01400: tRNA-Asn [K14220]
- MDIS_03675: tRNA-Asp [K14221]
- MDIS_01730: tRNA-Cys [K14222]
- MDIS_02075: tRNA-Gln [K14223]
- MDIS_01395: tRNA-Glu [K14224]
- MDIS_00510: tRNA-Gly [K14225]
- MDIS_03370: tRNA-His [K14226]
- MDIS_03885: tRNA-Ile [K14227]
- MDIS_00990: tRNA-Leu [K14228]
- MDIS_01380: tRNA-Leu [K14228]
- MDIS_02055: tRNA-Leu [K14228]
- MDIS_03405: tRNA-Leu [K14228]
- MDIS_03410: tRNA-Lys [K14229]
- MDIS_03695: tRNA-Met [K14230]
- MDIS_03680: tRNA-Met [K14230]
- MDIS_03690: tRNA-Met [K14230]
- MDIS_03670: tRNA-Phe [K14231]
- MDIS_03705: tRNA-Pro [K14232]
- MDIS_02060: tRNA-Ser [K14233]
- MDIS_03960: tRNA-Ser [K14233]
- MDIS_03685: tRNA-Ser [K14233]
- MDIS_01385: tRNA-Thr [K14234]
- MDIS_01765: tRNA-Thr [K14234]
- MDIS_03775: tRNA-Trp [K14235]
- MDIS_02080: tRNA-Tyr [K14236]
- MDIS_01390: tRNA-Val [K14237]
- MDIS_01030: tRNA-Trp [K14238]
